MapMan bin: Lipid metabolism > glycerolipid biosynthesis > triacylglycerol > acyl-CoA:diacylglycerol acyltransferase activities > acyl-CoA:diacylglycerol acyltransferase (DGAT1)
Species: Lotus japonicus
Database: MapMan bin assignment (PLAZA 5.0)
Identifier: 5.2.3.1.1
Parent bin: Lipid metabolism > glycerolipid biosynthesis > triacylglycerol > acyl-CoA:diacylglycerol acyltransferase activities

Genes assigned to this bin (2):
- Lj4g0002498
- Lj6g0011849
